L-cysteine biosynthesis in Shewanella mangrovi

Class: Amino-acid biosynthesis. Proteins placed by automatic annotation (unreviewed entries).

Sub-pathway: L-cysteine from L-serine
Step 1 of 2: serine O-acetyltransferase (EC 2.3.1.30). Genes: HR45_12015 (A0A094JCZ2)
  L-serine + acetyl-CoA = O-acetyl-L-serine + CoA [RHEA:24560]
Step 2 of 2: cysteine synthase (EC 2.5.1.47). Genes: HR45_09050 (A0A094JCC0), HR45_14640 (A0A094JW64)
  O-acetyl-L-serine + hydrogen sulfide = L-cysteine + acetate [RHEA:14829]
